MapMan bin: Phytohormone action > salicylic acid > perception and signal transduction
Species: Zea mays
Database: MapMan bin assignment (PLAZA 5.0)
Identifier: 11.8.2
Parent bin: Phytohormone action > salicylic acid
Child terms with annotated genes: Phytohormone action > salicylic acid > perception and signal transduction > receptor protein (NPR3/4) (1); Phytohormone action > salicylic acid > perception and signal transduction > receptor protein (NPR1) (1)

Phytohormone action > salicylic acid > perception and signal transduction > receptor protein (NPR3/4) (1):
LOC100281196

Phytohormone action > salicylic acid > perception and signal transduction > receptor protein (NPR1) (1):
LOC100285744
